One subsystem of Hypericibacter-adhaerens (paromita98/RECONSTRUCTION-OF-GENOME-SCALE-METABOLIC-MODEL), a genome-scale metabolic model of Hypericibacter adhaerens: 3 reactions and 1 gene.

reaction | equation | compartment | EC | gene rule | PMID
ATP:riboflavin 5'-phosphotransferase | Riboflavin + ATP => H+ + ADP + FMN | cytosol | 2.7.1.26 | NZ_CP042582_1_783837_784649 | -
FMNH2:NAD+ oxidoreductase | 2 H+ + NADH + FMN => NAD + FMNH2 | cytosol | 1.5.1.39 | - | -
FMNH2:NADP+ oxidoreductase | 2 H+ + NADPH + FMN => NADP + FMNH2 | cytosol | 1.5.1.38 | - | -

Subsystem: 5,6-dimethylbenzimidazole biosynthesis I (aerobic)